Organism: Citrullus lanatus subsp. vulgaris cv. Charleston Gray
Source: WatermelonCyc enzyme list, placed on PMN pathways by enzyme name (computationally predicted pathway/genome database)

Steps:
1. H+ + pyruvate + D-glyceraldehyde 3-phosphate => 1-deoxy-D-xylulose 5-phosphate + CO2 (EC 2.2.1.7)
   enzyme: 1-deoxy-D-xylulose-5-phosphate synthase, encoded by CLCG06G005530, CLCG06G013090, CLCG08G013060, CLCG10G007830, CLCG10G007840
2. 1-deoxy-D-xylulose 5-phosphate + NADPH + H+ => 2-C-methyl-D-erythritol 4-phosphate + NADP+ (EC 1.1.1.267)
   enzyme: 1-deoxy-D-xylulose 5-phosphate reductoisomerase, encoded by CLCG06G017010
3. H+ + 2-C-methyl-D-erythritol 4-phosphate + CTP => 4-(cytidine 5'-diphospho)-2-C-methyl-D-erythritol + diphosphate (EC 2.7.7.60)
   enzyme: 2-C-methyl-D-erythritol 4-phosphate cytidylyltransferase, encoded by CLCG10G007530
4. 4-(cytidine 5'-diphospho)-2-C-methyl-D-erythritol + ATP => H+ + 2-phospho-4-(cytidine 5'-diphospho)-2-C-methyl-D-erythritol + ADP (EC 2.7.1.148)
   enzyme: 4-(cytidine 5'-diphospho)-2-C-methyl-D-erythritol kinase, encoded by CLCG03G014320
5. 2-phospho-4-(cytidine 5'-diphospho)-2-C-methyl-D-erythritol => 2-C-methyl-D-erythritol-2,4-cyclodiphosphate + CMP (EC 4.6.1.12)
   enzyme: 2-C-methyl-D-erythritol 2,4-cyclodiphosphate synthase, encoded by CLCG07G007880
6. 2-C-methyl-D-erythritol-2,4-cyclodiphosphate + a reduced flavodoxin => (E)-4-hydroxy-3-methylbut-2-en-1-yl diphosphate + an oxidized flavodoxin + H2O + H+ (EC 1.17.7.3)
   no enzyme is linked to this step in the database
7. (E)-4-hydroxy-3-methylbut-2-en-1-yl diphosphate + 2 reduced ferredoxin [iron-sulfur] cluster + 2 H+ => 3-methylbut-3-en-1-yl diphosphate + 2 oxidized ferredoxin [iron-sulfur] cluster + H2O (EC 1.17.7.4)
   enzyme: isopentenyl-diphosphate:NAD(P)+ oxidoreductase, encoded by CLCG02G005330, CLCG00G005230, CLCG09G017830
8. 3-methylbut-3-en-1-yl diphosphate <=> prenyl diphosphate (EC 5.3.3.2)
   enzyme: isopentenyl-diphosphate Delta-isomerase, encoded by CLCG11G010680, CLCG09G003440, CLCG03G010650
9. (E)-4-hydroxy-3-methylbut-2-en-1-yl diphosphate + 2 reduced ferredoxin [iron-sulfur] cluster + 2 H+ => prenyl diphosphate + 2 oxidized ferredoxin [iron-sulfur] cluster + H2O (EC 1.17.7.4)
   enzyme: dimethylallyl-diphosphate:NAD(P)+ oxidoreductase, encoded by CLCG02G005330, CLCG00G005230, CLCG09G017830
   follows step 6

Genes (15): CLCG06G005530, CLCG06G013090, CLCG08G013060, CLCG10G007830, CLCG10G007840, CLCG06G017010, CLCG10G007530, CLCG03G014320, CLCG07G007880, CLCG02G005330, CLCG00G005230, CLCG09G017830, CLCG11G010680, CLCG09G003440, CLCG03G010650

Pathway name: methylerythritol phosphate pathway I

Identifier: NONMEVIPP-PWY
Synonyms: nonmevalonate isopentenyl diphosphate biosynthesis; methylerythritol phosphate degradation; MEP degradation; deoxyxylulose phosphate pathway; DOXP pathway; Rohmer pathway; isopentenyl diphosphate biosynthesis -- mevalonate-independent; nonmevalonate isoprenoid pathway; MEP pathway
Pathway class: Methylerythritol Phosphate Pathways
Part of: superpathway of geranylgeranyl diphosphate biosynthesis II (via MEP)
Linked pathways: 3-methylbut-3-en-1-yl diphosphate -> geranyl diphosphate biosynthesis -> Polyprenyl Biosynthesis; prenyl diphosphate -> geranyl diphosphate biosynthesis; D-glyceraldehyde 3-phosphate -> Glycolysis; pyruvate -> Glycolysis
Evidence in the reference record: experimental

Summary (from the reference record of this pathway):
General Information: The biosynthesis of isopentenyl diphosphate (IPP) occurs via two distinct routes: the mevalonate pathway I (MVA pathway) and the methylerythritol phosphate pathway I (MEP pathway, this pathway). In the former, IPP is synthesized from the condensation of three acetyl-CoA molecules; in contrast, in the MEP pathway IPP is synthesized via the condensation of pyruvate and D-glyceraldehyde 3-phosphate. For many years, the MVA pathway was considered to be the sole source of IPP in all living organisms, however, several inconsistencies led to the discovery of the MEP pathway in bacteria and plants. In plants the MVA pathway is located in the cytosol whilst the MEP pathway is found in plastids. In addition to the plastids of plants, the MEP pathway is present in many bacteria. However, it is not present in mammals.
